Heme O biosynthesis in Vibrio aquimaris

Class: Porphyrin-containing compound metabolism. Proteins placed by automatic annotation (unreviewed entries).

Sub-pathway: heme O from protoheme
Step 1 of 1: heme o synthase (EC 2.5.1.141). Genes: ctaB (FIV01_17325, A0A5P9CPN1), cyoE (FIV01_18565, A0A5P9CR03)
  heme b + (2E,6E)-farnesyl diphosphate + H2O = Fe(II)-heme o + diphosphate [RHEA:28070]
